KBase model GCF_000012225.1: Nitrogen metabolism
Organism: Aster yellows witches'-broom phytoplasma AYWB
5 reactions.
The model file names no subsystems; reactions are grouped by the subsystem or pathway that their identifiers have in BiGG, VMH, KEGG or MetaCyc, so a group may be only a fragment of its pathway.

1. ammonia:ferricytochrome-c oxidoreductase (rxn03978_c0), EC 1.7.2.2
   2 H2O + NH3 + 6 Cytochrome c3+ → 8 H+ + Nitrite + 6 Cytochrome c2+  (cytosol)

2. Ammonia:ferredoxin oxidoreductase (rxn05893_c0), EC 1.7.7.1
   8 H+ + Nitrite + 6 Reducedferredoxin → 2 H2O + NH3 + 6 Oxidizedferredoxin  (cytosol)

3. reduced ferredoxin:dinitrogen oxidoreductase (ATP-hydrolysing) (rxn06874_c0), EC 1.18.6.1
   16 ADP + 16 Phosphate + 2 NH3 + 6 H+ + 8 Oxidizedferredoxin + H2 → 16 H2O + 16 ATP + N2 + 8 Reducedferredoxin  (cytosol)

4. nitrous-oxide:NAD+ oxidoreductase (rxn01806_c0), EC 1.7.1.14
   H2O + NAD + Nitrous oxide → NADH + H+ + 2 NO  (cytosol)

5. nitric oxide, NADPH2:oxygen oxidoreductase (rxn03991_c0), EC 1.14.12.17
   NADPH + 2 O2 + 2 NO → NADP + H+ + 2 Nitrate  (cytosol)